One subsystem of EMBL GEMs Niabella drilacis DSM 25811, a genome-scale metabolic model of Niabella drilacis DSM 25811: 20 reactions and 9 genes.
The model file names no subsystems; reactions are grouped by the subsystem or pathway that their identifiers have in BiGG, VMH, KEGG or MetaCyc, so a group may be only a fragment of its pathway.

reaction | equation | compartment | EC | gene rule | PMID
4-hydroxybenzaldehyde transport via diffusion (extracellular to periplasm) | 4-Hydroxybenzaldehyde [extracellular space] <-> 4-Hydroxybenzaldehyde [periplasm] | several | - | WP_090388605.1 or WP_090391993.1 | -
4-Hydroxybenzoate transport (extracellular) | 4-Hydroxybenzoate [extracellular space] <-> 4-Hydroxybenzoate [periplasm] | several | - | WP_090388605.1 or WP_090391993.1 | -
Arsenate transporter (extracellular to periplasm) | Arsenate [extracellular space] <-> Arsenate [periplasm] | several | - | WP_090388605.1 or WP_090391993.1 | -
Butanol transport via diffusion (extracellular to periplasm) | Butanol [extracellular space] <-> Butanol [periplasm] | several | - | WP_090388605.1 or WP_090391993.1 | -
Benzaldehyde transport via diffusion (Extra-organism to periplasm) | Benzaldehyde [periplasm] <-> Benzaldehyde [extracellular space] | several | - | WP_090388605.1 or WP_090391993.1 | -
Benzoate transport via diffusion (extracellular to periplasm) | Benzoate [extracellular space] <-> Benzoate [periplasm] | several | - | WP_090388605.1 or WP_090391993.1 | -
CHOLS LPAREN ex RPAREN | Choline sulfate [extracellular space] <-> Choline sulfate [periplasm] | several | - | WP_090390978.1 | -
Deoxyadenosine transport via diffusion (extracellular to periplasm) | Deoxyadenosine [extracellular space] <-> Deoxyadenosine [periplasm] | several | - | - | -
Deoxycytidine transport via diffusion (extracellular to periplasm) | Deoxycytidine [extracellular space] <-> Deoxycytidine [periplasm] | several | - | - | -
Deoxyuridine transport via diffusion (extracellular to periplasm) | Deoxyuridine [extracellular space] <-> Deoxyuridine [periplasm] | several | - | - | -
Fe-enterobactin transport via ton system (extracellular) | Fe-enterobactin [extracellular space] + H+ [periplasm] -> H+ [cytosol] + Fe-enterobactin [periplasm] | several | - | - | -
Guanine transport via diffusion (extracellular to periplasm) | Guanine [extracellular space] <-> Guanine [periplasm] | several | - | WP_090388605.1 or WP_090391993.1 | -
4-hydroxyphenylacetate transport via diffusion (extracellular to periplasm) | 4-Hydroxyphenylacetate [extracellular space] <-> 4-Hydroxyphenylacetate [periplasm] | several | - | WP_090389636.1 | -
Oxalate:Formate antiporter (extracellular to periplasm) | Oxalate [extracellular space] <-> Oxalate [periplasm] | several | - | WP_090388605.1 or WP_090391993.1 | -
Toluene  outer membrane porin transport | Toluene [extracellular space] <-> Toluene [periplasm] | several | - | WP_090388605.1 or WP_090391993.1 | -
Uridine transport via diffusion (extracellular to periplasm) | Uridine [extracellular space] <-> Uridine [periplasm] | several | - | - | -
Novobiocin transport via diffusion (extracellular to periplasm) | Novobiocin [extracellular space] <-> Novobiocin [periplasm] | several | - | none (spontaneous) | -
Novobiocin transport via TolC system | H+ [periplasm] + Novobiocin [periplasm] -> H+ [cytosol] + Novobiocin [extracellular space] | several | - | (WP_090388514.1 and WP_090388970.1 and WP_090388971.1) or (WP_090388514.1 and WP_090388971.1 and WP_090391497.1) or (WP_090388514.1 and WP_090388971.1 and WP_090391587.1) | -
Rifampin transport via diffusion (extracellular to periplasm) | Rifampin [extracellular space] <-> Rifampin [periplasm] | several | - | none (spontaneous) | -
Rifampin transport via TolC system | H+ [periplasm] + Rifampin [periplasm] -> H+ [cytosol] + Rifampin [extracellular space] | several | - | (WP_090388514.1 and WP_090388970.1 and WP_090388971.1) or (WP_090388514.1 and WP_090388971.1 and WP_090391497.1) or (WP_090388514.1 and WP_090388971.1 and WP_090391587.1) | -

Subsystem: Transport, Outer Membrane